Phenylacetate degradation in Pseudomonas tructae

Class: Aromatic compound metabolism. Proteins placed by automatic annotation (unreviewed entries).

Member: phenylacetate--CoA ligase (EC 6.2.1.30). Genes: paaF (EXN22_23065, A0A411MQL4)
  2-phenylacetate + ATP + CoA = phenylacetyl-CoA + AMP + diphosphate [RHEA:20956]
